GDP-L-fucose biosynthesis via de novo pathway in Brevibacillus nitrificans

Class: Nucleotide-sugar biosynthesis. Proteins placed by automatic annotation (unreviewed entries).

Sub-pathway: GDP-L-fucose from GDP-alpha-D-mannose
Step 2 of 2: GDP-L-fucose synthase (EC 1.1.1.271). Genes: fcl (EDM59_25010, A0A3M8CYT3), fcl (EDM59_17345, A0A3M8D8Q9)
  GDP-beta-L-fucose + NADP(+) = GDP-4-dehydro-alpha-D-rhamnose + NADPH + H(+) [RHEA:18885]
